Organism: Protaetiibacter intestinalis 2DFWR-13, genome GCF_003627075.1 (Actinomycetota); 2 of 9 orthologous groups of one pathway present.

- LpxA, Acyl-[acyl carrier protein]--UDP-N-acetylglucosamine O-acyltransferase (COG1043; EC 2.3.1.129): D7I47_RS08875 (WP_120762705.1, 230 aa)
- LpxD, UDP-3-O-[3-hydroxymyristoyl] glucosamine N-acyltransferase (COG1044; EC 2.3.1.191): D7I47_RS08815 (WP_120762695.1, 197 aa)
Not found in this genome: LpxC (COG0774), LpxB (COG0763), LpxK (COG1663), KdsA (COG2877), KdsB (COG1212), KdtA (COG1519), LpxP (COG1560)

Pathway or system: Lipid A biosynthesis.
